Glutamate metabolism in Streptococcus merionis DSM 19192
Subsystem of EMBL GEMs Streptococcus merionis DSM 19192, a genome-scale metabolic model of Streptococcus merionis DSM 19192. It holds 3 reactions and 2 genes.
The model file names no subsystems; reactions are grouped by the subsystem or pathway that their identifiers have in BiGG, VMH, KEGG or MetaCyc, so a group may be only a fragment of its pathway.

1. Glutamine synthetase (GLNS), EC 6.3.1.2
   ATP + L-Glutamate + Ammonium => ADP + L-Glutamine + H+ + Phosphate  (cytosol)
   Genes: WP_018374046.1

2. Glutamate dehydrogenase  NAD (GLUDxi), EC 1.4.1.4
   L-Glutamate + H2O + Nicotinamide adenine dinucleotide => 2-Oxoglutarate + H+ + Nicotinamide adenine dinucleotide - reduced + Ammonium  (cytosol)
   Genes: WP_018373376.1

3. Glutamate dehydrogenase (NADP) (GLUDy), EC 1.4.1.4
   L-Glutamate + H2O + Nicotinamide adenine dinucleotide phosphate <=> 2-Oxoglutarate + H+ + Nicotinamide adenine dinucleotide phosphate - reduced + Ammonium  (cytosol)
   Genes: WP_018373376.1

Genes: WP_018374046.1, WP_018373376.1